676734844 targets
Sisymbrium irio, PlantRegMap

Method: promoter motif matches that lie in conserved elements or pass the FunTFBS conservation filter

Targets with a functional binding site (FunTFBS) (6):
676780744, 676780958, 676746634, 676763814, 676743448, 676718066

Targets with a motif in a conserved element (52):
676709588 676711992 676712786 676713788 676714282 676716546 676716558 676718148 676721190 676723258 676723376 676724882 676727516 676729276 676729432 676734618 676735002 676735172 676735600 676736704 676737146 676737682 676739680 676743382 676743804
676744196 676744300 676745666 676745952 676746586 676747552 676747662 676747934 676748048 676749548 676749918 676750052 676752032 676752068 676753150 676758220 676758328 676758648 676762356 676770604 676773512 676781124 676782622 676788140 676789594
676789962 676793338
